7-cyano-7-deazaguanine biosynthesis in Thiocystis violascens DSM 198

Class: Purine metabolism. Proteins placed by automatic annotation (unreviewed entries).

Member: 6-carboxytetrahydropterin synthase (EC 4.1.2.50). Genes: Thivi_0093 (I3Y5B2), Thivi_3266 (I3YDS2)
  7,8-dihydroneopterin 3'-triphosphate + H2O = 6-carboxy-5,6,7,8-tetrahydropterin + triphosphate + acetaldehyde + 2 H(+) [RHEA:27966]
Member: 7-carboxy-7-deazaguanine synthase (EC 4.3.99.3). Genes: queE (Thivi_0094, I3Y5B3)
  6-carboxy-5,6,7,8-tetrahydropterin + H(+) = 7-carboxy-7-carbaguanine + NH4(+) [RHEA:27974]
Member: 7-cyano-7-deazaguanine synthase (EC 6.3.4.20). Genes: queC (Thivi_0092, I3Y5B1)
  7-carboxy-7-carbaguanine + NH4(+) + 2 ATP = 7-cyano-7-carbaguanine + 2 AMP + 2 diphosphate + 2 H(+) [RHEA:27982]
